# Terpenoid backbone biosynthesis - Lactobacillus gallinarum
KEGG pathway lgl00900
Organism: Lactobacillus gallinarum (Prokaryotes > Bacteria > Bacilli > Lactobacillus)
The steps and any description are KEGG's general ones. This genome's genes are matched to them by orthology.
Class: Metabolism > Metabolism of terpenoids and polyketides

C10-C20 isoprenoid biosynthesis, bacteria (module M00364, complete in this genome):
1) Dimethylallyl diphosphate + Isopentenyl diphosphate => Geranyl diphosphate. Dimethylallyl diphosphate + Isopentenyl diphosphate <=> Diphosphate + Geranyl diphosphate (R01658, EC 2.5.1.1). Catalysed by geranylgeranyl diphosphate synthase, type II: AO203_10315.
2) Geranyl diphosphate + Isopentenyl diphosphate => trans,trans-Farnesyl diphosphate. Geranyl diphosphate + Isopentenyl diphosphate <=> Diphosphate + trans,trans-Farnesyl diphosphate (R02003, EC 2.5.1.10). Catalysed by geranylgeranyl diphosphate synthase, type II: AO203_10315.
3) trans,trans-Farnesyl diphosphate + Isopentenyl diphosphate => Geranylgeranyl diphosphate. trans,trans-Farnesyl diphosphate + Isopentenyl diphosphate <=> Diphosphate + Geranylgeranyl diphosphate (R02061, EC 2.5.1.29). Catalysed by geranylgeranyl diphosphate synthase, type II: AO203_10315.

C5 isoprenoid biosynthesis, mevalonate pathway (module M00095, partly present):
1) Acetyl-CoA <=> Acetoacetyl-CoA. 2 Acetyl-CoA <=> CoA + Acetoacetyl-CoA (R00238, EC 2.3.1.9). Catalysed by acetyl-CoA C-acetyltransferase: AO203_05895.
2) Acetoacetyl-CoA + Acetyl-CoA => (S)-3-Hydroxy-3-methylglutaryl-CoA. (S)-3-Hydroxy-3-methylglutaryl-CoA + CoA <=> Acetyl-CoA + H2O + Acetoacetyl-CoA (R01978, EC 2.3.3.10). Catalysed by hydroxymethylglutaryl-CoA synthase: AO203_05905.
3) (S)-3-Hydroxy-3-methylglutaryl-CoA => (R)-Mevalonate. Reaction R02082. No gene is listed for this step.
4) (R)-Mevalonate => (R)-5-Phosphomevalonate. ATP + (R)-Mevalonate <=> ADP + (R)-5-Phosphomevalonate (R02245, EC 2.7.1.36). Catalysed by mevalonate kinase: AO203_09220.
5) (R)-5-Phosphomevalonate => (R)-5-Diphosphomevalonate. ATP + (R)-5-Phosphomevalonate <=> ADP + (R)-5-Diphosphomevalonate (R03245, EC 2.7.4.2). Catalysed by phosphomevalonate kinase: AO203_09230.
6) (R)-5-Diphosphomevalonate => Isopentenyl diphosphate. ATP + (R)-5-Diphosphomevalonate <=> ADP + Orthophosphate + Isopentenyl diphosphate + CO2 (R01121, EC 4.1.1.33). Catalysed by diphosphomevalonate decarboxylase: AO203_09225.
7) Isopentenyl diphosphate <=> Dimethylallyl diphosphate (R01123, EC 5.3.3.2). Catalysed by isopentenyl-diphosphate Delta-isomerase: AO203_09235.

Further reactions:
- (S)-3-Hydroxy-3-methylglutaryl-CoA <=> (R)-Mevalonate. (R)-Mevalonate + CoA + 2 NAD+ <=> (S)-3-Hydroxy-3-methylglutaryl-CoA + 2 NADH + 2 H+ (R02081, EC 1.1.1.88). Catalysed by hydroxymethylglutaryl-CoA reductase: AO203_05900.
- trans,trans-Farnesyl diphosphate => di-trans,poly-cis-Undecaprenyl diphosphate. trans,trans-Farnesyl diphosphate + 8 Isopentenyl diphosphate <=> di-trans,poly-cis-Undecaprenyl diphosphate + 8 Diphosphate (R06447, EC 2.5.1.31). Catalysed by undecaprenyl diphosphate synthase: AO203_10030.

Modules complete in this genome:
- C10-C20 isoprenoid biosynthesis, bacteria (M00364)
